Organism: Tarenaya hassleriana
Source: PlantRegMap
Method: promoter scan with the factor's binding motif, no further support

Genes with the motif in their promoter (356):
LOC104798984, LOC104825798, LOC104812440, LOC104802865, LOC104798746, LOC104806758, LOC104806124, LOC104817844, LOC104808094, LOC104813220, LOC104821214, LOC104811241, LOC104824788, LOC104821189, LOC104799820, LOC104811018, LOC104815354, LOC104801810, LOC104801917, LOC104827325, LOC104817158, LOC104811647, LOC104809759, LOC104826777, LOC104820708,
LOC104800948, LOC104824927, LOC104821597, LOC104805351, LOC104819623, LOC104823026, LOC104816876, LOC104824496, LOC104827424, LOC104815975, LOC104821825, LOC104817911, LOC104827574, LOC104825274, LOC104799953, LOC104825244, LOC104817729, LOC104798998, LOC104819612, LOC104815416, LOC104816487, LOC104820141, LOC104799593, LOC104816027, LOC104808637,
LOC104807220, LOC104820701, LOC104827416, LOC104817719, LOC104804550, LOC104811483, LOC104808275, LOC104826554, LOC104810827, LOC104827463, LOC104800750, LOC104827425, LOC104798648, LOC104826050, LOC104813669, LOC104827679, LOC104801302, LOC104807384, LOC104801641, LOC104807765, LOC104799819, LOC104824870, LOC104823236, LOC104809867, LOC104808173,
LOC104813447, LOC104825307, LOC104808165, LOC104825063, LOC104822719, LOC104805085, LOC104813545, LOC104825641, LOC104805949, LOC104817987, LOC104825907, LOC104807759, LOC104809645, LOC104816879, LOC104814701, LOC104825524, LOC104816571, LOC104805861, LOC104806756, LOC104798606, LOC104825438, LOC104820197, LOC104801562, LOC104815163, LOC104805809,
LOC104812458, LOC104803832, LOC104804587, LOC104822587, LOC104818907, LOC104814603, LOC104820820, LOC104801528, LOC104808199, LOC104823131, LOC104799630, LOC104805261, LOC104824304, LOC104805539, LOC104827318, LOC104811312, LOC104806892, LOC104810544, LOC104815545, LOC104825520, LOC104802426, LOC104800784, LOC104816502, LOC104827025, LOC104815248,
LOC104798906, LOC104800805, LOC104826768, LOC104805074, LOC104811695, LOC104821824, LOC104822871, LOC104800054, LOC104821175, LOC104806413, LOC104822589, LOC104825670, LOC104814474, LOC104810523, LOC104824216, LOC104826531, LOC104805524, LOC104807604, LOC104811103, LOC104813590, LOC104822281, LOC104810839, LOC104816773, LOC104809293, LOC104816402,
LOC104811971, LOC104818955, LOC104805429, LOC104799781, LOC104814580, LOC104811975, LOC104804016, LOC104819715, LOC104801987, LOC104804622, LOC104810468, LOC104802857, LOC104825308, TRNAM-CAU, LOC104798479, LOC104800331, LOC104820107, LOC104817617, LOC104802023, LOC104803147, LOC104810798, LOC104819967, LOC104820694, LOC104819989, LOC104824331,
LOC104823850, LOC104813574, LOC104806217, LOC104815843, LOC104811023, LOC104825041, LOC104826879, LOC104799952, LOC104802369, LOC104822680, LOC104819744, TRNAL-CAG, LOC104817258, LOC104822569, LOC104806992, LOC104803938, LOC104810177, LOC104798603, LOC104814534, LOC104820356, LOC104807576, LOC104804041, LOC104825510, LOC104809440, TRNAS-AGA,
LOC104800303, LOC104806068, LOC104805722, LOC104811071, LOC104811504, LOC104800927, LOC104799803, LOC104825183, LOC104821552, LOC104823273, LOC104819119, LOC104804661, LOC104823147, LOC104818924, LOC104804377, LOC104821451, LOC104800322, LOC104817772, LOC104821556, LOC104819702, LOC104822275, LOC104820878, LOC104812868, LOC104812747, LOC104804496,
LOC104806784, LOC104804767, LOC104802344, LOC104803131, LOC104822979, LOC104802875, LOC104817992, LOC104807973, LOC104811284, LOC104804138, LOC104823011, LOC104820615, LOC104805915, LOC104800933, LOC104805766, LOC104803018, LOC104822448, LOC104799694, LOC104801921, LOC104808071, LOC104827201, LOC104805661, LOC104806319, LOC104813954, LOC104813844,
LOC104803774, LOC104805450, LOC104798934, LOC104798356, LOC104805097, LOC104804416, LOC104807017, LOC104818331, LOC104798653, LOC104820604, LOC104821236, LOC104814864, LOC104803813, LOC104798405, LOC104815747, LOC104827468, LOC104803306, LOC104812510, LOC104806366, LOC104803707, LOC104801474, LOC104803808, LOC104825621, LOC104812530, LOC104810992,
LOC104802379, LOC104804274, LOC104808280, LOC104821282, LOC104819778, LOC104822739, LOC104814994, LOC104823235, LOC104813297, LOC104825672, LOC104807685, LOC104807383, LOC104803073, LOC104803502, LOC104806441, LOC104804842, LOC104811134, LOC104803776, LOC104826223, LOC104821405, LOC104809480, LOC104819168, LOC104816328, LOC104803620, LOC104822463,
LOC104815998, LOC104822492, TRNAL-UAA, LOC104813397, LOC104801371, LOC104800769, LOC104803693, LOC104821665, LOC104823203, LOC104806246, LOC104820212, LOC104804851, LOC104800253, LOC104803259, LOC104819764, LOC104822615, LOC104804559, LOC104813249, LOC104798358, LOC104799221, LOC104805376, LOC104809684, LOC104819099, LOC104827631, LOC104818129,
LOC104800127, LOC104803692, LOC104814200, LOC104811542, LOC104804350, LOC104820164, LOC104814648, LOC104824954, LOC104823028, LOC104815078, LOC104813241, LOC104801985, LOC104810797, LOC104802254, LOC104809098, LOC104807862, LOC104807906, LOC104814470, LOC104822340, LOC104810714, LOC104799669, LOC104826954, LOC104823861, LOC104815423, LOC104806669,
LOC104822265, LOC104814794, LOC104802758, LOC104819854, LOC104798465, LOC104801261

Regulon: LOC104800326 targets
Product: NAC domain-containing protein 83-like
